L-fucose degradation in Vallitalea guaymasensis

Class: Carbohydrate degradation. Proteins placed by automatic annotation (unreviewed entries).

Sub-pathway: L-lactaldehyde and glycerone phosphate from L-fucose
Step 1 of 3: L-fucose isomerase (EC 5.3.1.25). Genes: fucI (HYG85_07070, A0A8J8M982)
  L-fucose = L-fuculose [RHEA:17233]
